Organism: Novosphingobium nitrogenifigens DSM 19370. Proteins placed by automatic annotation (unreviewed entries).

Sub-pathway: glutaryl-CoA from L-lysine
Step 6 of 6: dihydrolipoyllysine-residue succinyltransferase (EC 2.3.1.61). Genes: Y88_0187 (F1ZBG7)
  N(6)-[(R)-dihydrolipoyl]-L-lysyl-[protein] + succinyl-CoA = N(6)-[(R)-S(8)-succinyldihydrolipoyl]-L-lysyl-[protein] + CoA [RHEA:15213]

Pathway: L-lysine degradation via saccharopine pathway (amino-acid degradation) in Novosphingobium nitrogenifigens DSM 19370.
